Hexose metabolism in Luteibacter rhizovicinus DSM 16549

Class: Carbohydrate metabolism. Proteins placed by automatic annotation (unreviewed entries).

Member: aldose 1-epimerase (EC 5.1.3.3). Genes: BJI69_03040 (A0A0G9H1K2), BJI69_04120 (A0A0G9HD57)
  alpha-D-glucose = beta-D-glucose [RHEA:10264]
